Phytohormone action > brassinosteroid > conjugation and degradation > brassinosteroid hydroxylase (CYP72B)
Pisum sativum, MapMan bin assignment (PLAZA 5.0)

Identifier: 11.3.3.2
Parent bin: Phytohormone action > brassinosteroid > conjugation and degradation

Genes assigned to this bin (1):
- Psat6g145680
